Vesicle trafficking > post-Golgi trafficking > vesicle tethering > HOPS/CORVET tethering complexes > component VPS33
Chlamydomonas reinhardtii, MapMan bin assignment (PLAZA 5.0)

Identifier: 22.3.4.9.4
Parent bin: Vesicle trafficking > post-Golgi trafficking > vesicle tethering > HOPS/CORVET tethering complexes

Genes assigned to this bin (1):
- CHLRE_12g515550v5 (uncharacterized protein)
